Organism: Spizella passerina. Proteins placed by automatic annotation (unreviewed entries).

Sub-pathway: 5-amino-1-(5-phospho-D-ribosyl)imidazole from N(2)-formyl-N(1)-(5-phospho-D-ribosyl)glycinamide
Step 2 of 2: phosphoribosylformylglycinamidine cyclo-ligase (EC 6.3.3.1); phosphoribosylamine--glycine ligase (EC 6.3.4.13); phosphoribosylglycinamide formyltransferase 1 (EC 2.1.2.2). Genes: Gart (SPIPAS_R03784, A0A852JZP7)
  2-formamido-N(1)-(5-O-phospho-beta-D-ribosyl)acetamidine + ATP = 5-amino-1-(5-phospho-beta-D-ribosyl)imidazole + ADP + phosphate + H(+) [RHEA:23032]
  5-phospho-beta-D-ribosylamine + glycine + ATP = N(1)-(5-phospho-beta-D-ribosyl)glycinamide + ADP + phosphate + H(+) [RHEA:17453]
  N(1)-(5-phospho-beta-D-ribosyl)glycinamide + (6R)-10-formyltetrahydrofolate = N(2)-formyl-N(1)-(5-phospho-beta-D-ribosyl)glycinamide + (6S)-5,6,7,8-tetrahydrofolate + H(+) [RHEA:15053]

Sub-pathway: 5-amino-1-(5-phospho-D-ribosyl)imidazole-4-carboxamide from 5-amino-1-(5-phospho-D-ribosyl)imidazole-4-carboxylate
Step 2 of 2: adenylosuccinate lyase (EC 4.3.2.2). Genes: Adsl (SPIPAS_R00264, A0A852JTR8)
  N(6)-(1,2-dicarboxyethyl)-AMP = fumarate + AMP [RHEA:16853]
  (2S)-2-[5-amino-1-(5-phospho-beta-D-ribosyl)imidazole-4-carboxamido]succinate = 5-amino-1-(5-phospho-beta-D-ribosyl)imidazole-4-carboxamide + fumarate [RHEA:23920]

Not placed at a step:
Other members. Genes: Airc (SPIPAS_R01202, A0A852JYV3)

Pathway: IMP biosynthesis via de novo pathway (purine metabolism) in Spizella passerina.
